Organism: Sousa chinensis. Proteins placed by automatic annotation (unreviewed entries).

Sub-pathway: D-glyceraldehyde 3-phosphate and glycerone phosphate from D-glucose
Step 1 of 4: hexokinase (EC 2.7.1.1); glucokinase (EC 2.7.1.2). Genes: DBR06_SOUSAS11510049 (A0A484GJZ0), DBR06_SOUSAS11510048 (A0A484GLY6), DBR06_SOUSAS7610044 (A0A484GTH3), DBR06_SOUSAS27010020 (A0A484H0A3)
  D-glucose + ATP = D-glucose 6-phosphate + ADP + H(+) [RHEA:17825]
  a D-hexose + ATP = a D-hexose 6-phosphate + ADP + H(+) [RHEA:22740]
  D-fructose + ATP = D-fructose 6-phosphate + ADP + H(+) [RHEA:16125]
Step 2 of 4: glucose-6-phosphate isomerase (EC 5.3.1.9). Genes: pgi (DBR06_SOUSAS1610156, A0A484H3E4)
  alpha-D-glucose 6-phosphate = beta-D-fructose 6-phosphate [RHEA:11816]
Step 3 of 4: 6-phosphofructokinase (EC 2.7.1.11). Genes: DBR06_SOUSAS1110076 (A0A484GJ86), DBR06_SOUSAS2910122 (A0A484GY16), DBR06_SOUSAS6110002 (A0A484H2M2)
  beta-D-fructose 6-phosphate + ATP = beta-D-fructose 1,6-bisphosphate + ADP + H(+) [RHEA:16109]

Sub-pathway: pyruvate from D-glyceraldehyde 3-phosphate
Step 4 of 5: phosphopyruvate hydratase (EC 4.2.1.11). Genes: DBR06_SOUSAS8210284 (A0A484GXI5), DBR06_SOUSAS1510111 (A0A484H2N2)
  (2R)-2-phosphoglycerate = phosphoenolpyruvate + H2O [RHEA:10164]

Pathway: glycolysis (carbohydrate degradation) in Sousa chinensis.
